One subsystem of EMBL GEMs Oscillibacter valericigenes Sjm18 20, a genome-scale metabolic model of Oscillibacter valericigenes Sjm18 20: 5 reactions and 6 genes.
The model file names no subsystems; reactions are grouped by the subsystem or pathway that their identifiers have in BiGG, VMH, KEGG or MetaCyc, so a group may be only a fragment of its pathway.

reaction | equation | compartment | EC | gene rule | PMID
Glutamine synthetase | ATP + L-Glutamate + Ammonium -> ADP + L-Glutamine + H+ + Phosphate | cytosol | 6.3.1.2 | WP_014116651.1 or WP_014119572.1 | -
Glutaminase | L-Glutamine + H2O -> L-Glutamate + Ammonium | cytosol | 6.3.5.5 | WP_014119690.1 | -
Glutamate dehydrogenase  NAD | L-Glutamate + H2O + NAD+ -> 2-Oxoglutarate + H+ + NADH + Ammonium | cytosol | 1.4.1.4 | WP_014117832.1 | -
Glutamate dehydrogenase (NADP) | L-Glutamate + H2O + NADP+ <-> 2-Oxoglutarate + H+ + NADPH + Ammonium | cytosol | 1.4.1.4 | WP_014117832.1 | -
Glutamate synthase (NADPH) | 2-Oxoglutarate + L-Glutamine + H+ + NADPH -> 2 L-Glutamate + NADP+ | cytosol | 1.4.1.13 | WP_014116648.1 and WP_014116649.1 | -

Subsystem: Glutamate metabolism